Pentose phosphate pathway in Thermus oshimai JL-2

Class: Carbohydrate degradation. Proteins placed by automatic annotation (unreviewed entries).

Sub-pathway: D-ribose 5-phosphate from D-ribulose 5-phosphate (non-oxidative stage)
Step 1 of 1: ribose-5-phosphate isomerase (EC 5.3.1.6). Genes: rpiA (Theos_0857, K7QWK1)
  aldehydo-D-ribose 5-phosphate = D-ribulose 5-phosphate [RHEA:14657]

Sub-pathway: D-glyceraldehyde 3-phosphate and beta-D-fructose 6-phosphate from D-ribose 5-phosphate and D-xylulose 5-phosphate (non-oxidative stage)
Step 2 of 3: transaldolase (EC 2.2.1.2). Genes: tal (Theos_1465, K7R6C2)
  D-sedoheptulose 7-phosphate + D-glyceraldehyde 3-phosphate = D-erythrose 4-phosphate + beta-D-fructose 6-phosphate [RHEA:17053]
